(R)-pantothenate biosynthesis in Halalkalibacter okhensis

Class: Cofactor biosynthesis. Proteins placed by automatic annotation (unreviewed entries).

Sub-pathway: (R)-pantoate from 3-methyl-2-oxobutanoate
Step 1 of 2: 3-methyl-2-oxobutanoate hydroxymethyltransferase (EC 2.1.2.11). Genes: panB (LQ50_09940, A0A0B0IHH7)
  (6R)-5,10-methylene-5,6,7,8-tetrahydrofolate + 3-methyl-2-oxobutanoate + H2O = 2-dehydropantoate + (6S)-5,6,7,8-tetrahydrofolate [RHEA:11824]
Step 2 of 2: 2-dehydropantoate 2-reductase (EC 1.1.1.169). Genes: LQ50_10465 (A0A0B0IFS1), LQ50_15900 (A0A0B0IIB5)
  (R)-pantoate + NADP(+) = 2-dehydropantoate + NADPH + H(+) [RHEA:16233]

Sub-pathway: beta-alanine from L-aspartate
Step 1 of 1: aspartate 1-decarboxylase (EC 4.1.1.11). Genes: panD (LQ50_09930, A0A0B0IG90)
  L-aspartate + H(+) = beta-alanine + CO2 [RHEA:19497]

Sub-pathway: (R)-pantothenate from (R)-pantoate and beta-alanine
Step 1 of 1: pantoate--beta-alanine ligase (AMP-forming) (EC 6.3.2.1). Genes: panC (LQ50_09935, A0A0B0IKX8)
  (R)-pantoate + beta-alanine + ATP = (R)-pantothenate + AMP + diphosphate + H(+) [RHEA:10912]
